# Porphyrin metabolism - Paenibacillus roseipurpureus
KEGG pathway proo00860
Organism: Paenibacillus roseipurpureus (Prokaryotes > Bacteria > Bacilli > Paenibacillus)
The steps and any description are KEGG's general ones. This genome's genes are matched to them by orthology.
Class: Metabolism > Metabolism of cofactors and vitamins

Porphyrins are a group of chemical compounds with the backbone ring structure consisting of four linked pyrrole units. Metal complexes of porphyrins, as well as those of corrinoids with the one-carbon shorter ring structure, play important biological roles. They include iron-containing heme, magnesium-containing chlorophyll, nickel-containing coenzyme F430 and cobalt-containing cobamide (such as vitamin B12 coenzyme) as shown in this map.

Heme biosynthesis, bacteria, glutamyl-tRNA => coproporphyrin III => heme (module M00926, complete in this genome)
(1) L-Glutamyl-tRNA(Glu) => (S)-4-Amino-5-oxopentanoate. L-Glutamyl-tRNA(Glu) + NADPH + H+ <=> (S)-4-Amino-5-oxopentanoate + tRNA(Glu) + NADP+ (R04109, EC 1.2.1.70). Catalysed by glutamyl-tRNA reductase: hemA (MJB10_06890).
(2) (S)-4-Amino-5-oxopentanoate => 5-Aminolevulinate. 5-Aminolevulinate <=> (S)-4-Amino-5-oxopentanoate (R02272, EC 5.4.3.8). Catalysed by glutamate-1-semialdehyde 2,1-aminomutase: MJB10_02460, hemL (MJB10_06940).
(3) 5-Aminolevulinate => Porphobilinogen. 2 5-Aminolevulinate <=> Porphobilinogen + 2 H2O (R00036, EC 4.2.1.24). Catalysed by porphobilinogen synthase: hemB (MJB10_06915).
(4) Porphobilinogen => Hydroxymethylbilane. 4 Porphobilinogen + H2O <=> Hydroxymethylbilane + 4 Ammonia (R00084, EC 2.5.1.61). Catalysed by hydroxymethylbilane synthase: hemC (MJB10_06905).
(5) Hydroxymethylbilane => Uroporphyrinogen III. Hydroxymethylbilane <=> Uroporphyrinogen III + H2O (R03165, EC 4.2.1.75). Catalysed by uroporphyrinogen III methyltransferase / synthase: cobA (MJB10_06910).
(6) Uroporphyrinogen III => Coproporphyrinogen III. Uroporphyrinogen III <=> Coproporphyrinogen III + 4 CO2 (R03197, EC 4.1.1.37). Catalysed by uroporphyrinogen decarboxylase: hemE (MJB10_06920).
(7) Coproporphyrinogen III => Coproporphyrin III. Coproporphyrinogen III + 3 Oxygen <=> Coproporphyrin III + 3 Hydrogen peroxide (R04178, EC 1.3.3.15). Catalysed by protoporphyrinogen/coproporphyrinogen III oxidase: hemG (MJB10_06930).
(8) Coproporphyrin III => Fe-coproporphyrin III. Fe-coproporphyrin III + 2 H+ <=> Coproporphyrin III + Fe2+ (R11329, EC 4.99.1.9). Catalysed by protoporphyrin/coproporphyrin ferrochelatase: hemH (MJB10_06925).
(9) Fe-coproporphyrin III => Heme. Fe-coproporphyrin III + 2 Hydrogen peroxide <=> Heme + 2 CO2 + 4 H2O (R11522, EC 1.3.98.5). Catalysed by hydrogen peroxide-dependent heme synthase: MJB10_05975.

Siroheme biosynthesis, glutamyl-tRNA => siroheme (module M00846, complete in this genome)
(1) L-Glutamyl-tRNA(Glu) => (S)-4-Amino-5-oxopentanoate. Reaction R04109 (hemA), as in step 1 of module M00926.
(2) (S)-4-Amino-5-oxopentanoate => 5-Aminolevulinate. Reaction R02272 (MJB10_02460, hemL), as in step 2 of module M00926.
(3) 5-Aminolevulinate => Porphobilinogen. Reaction R00036 (hemB), as in step 3 of module M00926.
(4) Porphobilinogen => Hydroxymethylbilane. Reaction R00084 (hemC), as in step 4 of module M00926.
(5) Hydroxymethylbilane => Uroporphyrinogen III. Reaction R03165 (cobA), as in step 5 of module M00926.
(6) Uroporphyrinogen III => Precorrin 2. 2 S-Adenosyl-L-methionine + Uroporphyrinogen III <=> 2 S-Adenosyl-L-homocysteine + Precorrin 2 (R03194, EC 2.1.1.107). Catalysed by uroporphyrinogen III methyltransferase / synthase: cobA.
(7) Precorrin 2 => Sirohydrochlorin. Precorrin 2 + NAD+ <=> Sirohydrochlorin + NADH + H+ (R03947, EC 1.3.1.76). Catalysed by precorrin-2 dehydrogenase: MJB10_06900.
(8) Sirohydrochlorin => Siroheme. Siroheme + 2 H+ <=> Fe2+ + Sirohydrochlorin (R02864, EC 4.99.1.4). Catalysed by sirohydrochlorin ferrochelatase: MJB10_02805.

Cobalamin biosynthesis, cobyrinate a,c-diamide => cobalamin (module M00122, partly present)
(1) Cob(II)yrinate a,c diamide => Adenosyl cobyrinate a,c diamide. 2 ATP + 2 Cob(II)yrinate a,c diamide + [Reduced NADPH---hemoprotein reductase] <=> 2 Triphosphate + 2 Adenosyl cobyrinate a,c diamide + [Oxidized NADPH---hemoprotein reductase] (R12184, EC 2.5.1.17). Catalysed by cob(I)alamin adenosyltransferase: MJB10_21160.
(2) Adenosyl cobyrinate a,c diamide => Adenosyl cobyrinate hexaamide. Adenosyl cobyrinate a,c diamide + 4 L-Glutamine + 4 ATP + 4 H2O <=> Adenosyl cobyrinate hexaamide + 4 L-Glutamate + 4 Orthophosphate + 4 ADP (R05225, EC 6.3.5.10). Catalysed by adenosylcobyric acid synthase: MJB10_21165.
(3) Adenosyl cobyrinate hexaamide => Adenosyl cobinamide. ATP + Adenosyl cobyrinate hexaamide + (R)-1-Aminopropan-2-ol <=> ADP + Orthophosphate + Adenosyl cobinamide (R07302, EC 6.3.1.10). Catalysed by adenosylcobinamide-phosphate synthase: cbiB (MJB10_21180).
(4) Adenosyl cobinamide => Adenosyl cobinamide phosphate. Adenosyl cobinamide + ATP <=> Adenosyl cobinamide phosphate + ADP (R05221, EC 2.7.1.156). Catalysed by adenosylcobinamide kinase / adenosylcobinamide-phosphate guanylyltransferase: cobU (MJB10_21185). Alternatively: Adenosyl cobinamide + GTP <=> Adenosyl cobinamide phosphate + GDP (R06558, EC 2.7.1.156). Catalysed by adenosylcobinamide kinase / adenosylcobinamide-phosphate guanylyltransferase: cobU.
  Alternative to steps 3-4: Adenosyl cobyrinate hexaamide => Adenosyl cobinamide phosphate. Adenosyl cobyrinate hexaamide + D-1-Aminopropan-2-ol O-phosphate + ATP <=> Adenosyl cobinamide phosphate + ADP + Orthophosphate (R06529, EC 6.3.1.10). Catalysed by adenosylcobinamide-phosphate synthase: cbiB.
(5) Adenosyl cobinamide phosphate => Adenosine-GDP-cobinamide. Adenosyl cobinamide phosphate + GTP <=> Adenosine-GDP-cobinamide + Diphosphate (R05222, EC 2.7.7.62). Catalysed by adenosylcobinamide kinase / adenosylcobinamide-phosphate guanylyltransferase: cobU.
(6) New starting compound: Dimethylbenzimidazole => N1-(5-Phospho-alpha-D-ribosyl)-5,6-dimethylbenzimidazole. Nicotinate D-ribonucleotide + Dimethylbenzimidazole <=> Nicotinate + N1-(5-Phospho-alpha-D-ribosyl)-5,6-dimethylbenzimidazole + H+ (R04148, EC 2.4.2.21). Catalysed by nicotinate-nucleotide--dimethylbenzimidazole phosphoribosyltransferase: cobT (MJB10_21190).
(7) N1-(5-Phospho-alpha-D-ribosyl)-5,6-dimethylbenzimidazole => alpha-Ribazole. Reaction R04594. No gene is listed for this step.
(8) Adenosine-GDP-cobinamide + alpha-Ribazole => Cobamide coenzyme. Cobamide coenzyme + GMP <=> Adenosine-GDP-cobinamide + alpha-Ribazole (R05223, EC 2.7.8.26). Catalysed by adenosylcobinamide-GDP ribazoletransferase: cobS (MJB10_21175).

Heme biosynthesis, plants and bacteria, glutamate => heme (module M00121, partly present)
(1) L-Glutamate => L-Glutamyl-tRNA(Glu). Reaction R05578. No gene is listed for this step.
(2) L-Glutamyl-tRNA(Glu) => (S)-4-Amino-5-oxopentanoate. Reaction R04109 (hemA), as in step 1 of module M00926.
(3) (S)-4-Amino-5-oxopentanoate => 5-Aminolevulinate. Reaction R02272 (MJB10_02460, hemL), as in step 2 of module M00926.
(4) 5-Aminolevulinate => Porphobilinogen. Reaction R00036 (hemB), as in step 3 of module M00926.
(5) Porphobilinogen => Hydroxymethylbilane. Reaction R00084 (hemC), as in step 4 of module M00926.
(6) Hydroxymethylbilane => Uroporphyrinogen III. Reaction R03165 (cobA), as in step 5 of module M00926.
(7) Uroporphyrinogen III => Coproporphyrinogen III. Reaction R03197 (hemE), as in step 6 of module M00926.
(8) Coproporphyrinogen III => Protoporphyrinogen IX. Reaction R03220 or R06895. No gene is listed for this step.
(9) Protoporphyrinogen IX => Protoporphyrin. Protoporphyrinogen IX + 3 Oxygen <=> Protoporphyrin + 3 Hydrogen peroxide (R03222, EC 1.3.3.4). Catalysed by protoporphyrinogen/coproporphyrinogen III oxidase: hemG.
(10) Protoporphyrin => Heme. Protoporphyrin + Fe2+ <=> Heme + 2 H+ (R00310, EC 4.98.1.1). Catalysed by protoporphyrin/coproporphyrin ferrochelatase: hemH.

Further reactions
  Cob(I)yrinate a,c diamide => Adenosyl cobyrinate a,c diamide. Cob(I)yrinate a,c diamide + ATP <=> Adenosyl cobyrinate a,c diamide + Triphosphate (R05220, EC 2.5.1.17). Catalysed by cob(I)alamin adenosyltransferase: MJB10_21160.
  Uroporphyrinogen I => Coproporphyrinogen I. Uroporphyrinogen I <=> Coproporphyrinogen I + 4 CO2 (R04972, EC 4.1.1.37). Catalysed by uroporphyrinogen decarboxylase: hemE.
  Heme => Heme O. Heme + H2O + trans,trans-Farnesyl diphosphate <=> Heme O + Diphosphate (R07411, EC 2.5.1.141). Catalysed by heme o synthase: cyoE (MJB10_05775).
  Heme O => Heme A. Heme O + H2O + 2 Acceptor <=> Heme A + 2 Reduced acceptor (R07412, EC 1.17.99.9). Catalysed by heme a synthase: MJB10_05895.
  Cob(I)alamin => Cobamide coenzyme. ATP + Cob(I)alamin <=> Triphosphate + Cobamide coenzyme (R01492, EC 2.5.1.17). Catalysed by cob(I)alamin adenosyltransferase: MJB10_21160.
  L-Threonine O-3-phosphate => D-1-Aminopropan-2-ol O-phosphate. L-Threonine O-3-phosphate <=> D-1-Aminopropan-2-ol O-phosphate + CO2 (R06530, EC 4.1.1.81). Catalysed by threonine-phosphate decarboxylase: cobD (MJB10_21170).
  Cobinamide => Adenosyl cobinamide. ATP + Cobinamide <=> Triphosphate + Adenosyl cobinamide (R07268, EC 2.5.1.17). Catalysed by cob(I)alamin adenosyltransferase: MJB10_21160.

Other genes on the map
  MJB10_09755

Modules complete in this genome
  Siroheme biosynthesis, glutamyl-tRNA => siroheme (M00846)
  Heme biosynthesis, bacteria, glutamyl-tRNA => coproporphyrin III => heme (M00926)
